One subsystem of Gut microbiome atlas model msp_0653, a genome-scale metabolic model of Muribaculaceae bacterium sp2 (metagenomic species pangenome msp_0653): 36 reactions.
The model file names no subsystems; reactions are grouped by the subsystem or pathway that their identifiers have in BiGG, VMH, KEGG or MetaCyc, so a group may be only a fragment of its pathway.

reaction | equation | compartment | EC | gene rule | PMID
5-Aminolevulinate hydro-lyase(adding 5-aminolevulinate and | 2 5-Aminolevulinate -> 2 H2O + H+ + Porphobilinogen | cytosol | 4.2.1.24 | - | -
Porphobilinogen ammonia-lyase (polymerizing) | H2O + 4 Porphobilinogen -> 4 NH3 + Hydroxymethylbilane | cytosol | 2.5.1.61, 4.3.1.8 | - | -
Hydroxymethylbilane hydro-lyase(cyclizing) | Hydroxymethylbilane <-> H2O + UroporphyrinogenIII | cytosol | 4.2.1.75 | - | -
Uroporphyrinogen-III carboxy-lyase | 4 H+ + UroporphyrinogenIII <-> 4 CO2 + CoproporphyrinogenIII | cytosol | 4.1.1.37 | - | -
coproporphyrinogen-III:S-adenosyl-L-methionine | 2 S-Adenosyl-L-methionine + CoproporphyrinogenIII <-> 2 CO2 + 2 L-Methionine + ProtoporphyrinogenIX + 2 5'-Deoxyadenosine | cytosol | 1.3.99.22 | - | -
Protoporphyrin ferro-lyase | Protoporphyrin + Fe2+ -> Heme + 2 H+ | cytosol | 4.99.1.1 | - | -
(S)-4-Amino-5-oxopentanoate 4,5-aminomutase | 5-Aminolevulinate <-> L-Glutamate1-semialdehyde | cytosol | 5.4.3.8 | - | -
L-glutamate-semialdehyde: NADP+ | NADPH + H+ + L-Glutamyl-tRNA-Glu <-> NADP + L-Glutamate1-semialdehyde + tRNA-Glu | cytosol | 1.2.1.70 | - | -
L-Glutamate:tRNA(Glu) ligase (AMP-forming) | ATP + L-Glutamate + H+ + tRNA-Glu -> PPi + AMP + L-Glutamyl-tRNA-Glu | cytosol | 6.1.1.17, 6.1.1.24 | - | -
Chlorophyllide-a:NADP+ 7,8-oxidoreductase | NADP + Chlorophyllide <-> NADPH + 2 H+ + Protochlorophyllide | cytosol | 1.3.1.33 | - | -
Nicotinate-nucleotide:dimethylbenzimidazole | Nicotinate ribonucleotide + Dimethylbenzimidazole <-> H+ + Niacin + alpha-Ribazole 5'-phosphate | cytosol | 2.4.2.21 | - | -
alpha-ribazole 5-phosphate phosphatase | H2O + alpha-Ribazole 5'-phosphate -> Phosphate + H+ + alpha-Ribazole | cytosol | 3.1.3.73 | - | -
Adenosylcobalamin 5'-phosphate synthase | alpha-Ribazole + Adenosylcobinamide-GDP <-> GMP + Calomide | cytosol | 2.7.8.26 | - | -
cob(I)alamin adenosyltransferase | ATP + Cbl <-> Calomide + Triphosphate | cytosol | 2.5.1.17 | - | -
ATP:cob(I)yrinic acid-a,c-diamide Cobeta-adenosyltransferase | Triphosphate + Adenosyl cobyrinate diamide -> ATP + Cob(I)yrinate diamide | cytosol | 2.5.1.17 | - | -
ATP:cobinamide Cobeta-adenosyltransferase | Triphosphate + Adenosyl cobinamide -> ATP + Cobinamide | cytosol | 2.5.1.17 | - | -
Uroporphyrinogen I carboxy-lyase | 4 H+ + UroporphyrinogenI <-> 4 CO2 + CoproporphyrinogenI | cytosol | 4.1.1.37 | - | -
adenosylcobyric acid synthase (glutamine-hydrolysing) | 4 H2O + 4 ATP + 4 L-Glutamine + Adenosyl cobyrinate diamide <-> 4 ADP + 4 Phosphate + 4 L-Glutamate + 4 H+ + Adenosylcobyric acid | cytosol | 6.3.5.10 | - | -
rxn06887 | 2 H2O + 2 ATP + 2 L-Glutamine + Hydrogenobyrinate <-> 2 ADP + 2 Phosphate + 2 L-Glutamate + 2 H+ + Hydrogenobyrinate diamide | cytosol | 6.3.5.9 | - | -
rxn06979 | 2 H2O + 2 ATP + 2 L-Glutamine + Cobyrinate <-> 2 ADP + 2 Phosphate + 2 L-Glutamate + 2 H+ + Cob(II)yrinate diamide | cytosol | 6.3.1.- | - | -
cobaltochelatase | H2O + ATP + Co2+ + Hydrogenobyrinate diamide <-> ADP + Phosphate + 2 H+ + Cob(II)yrinate diamide | cytosol | 6.6.1.2 | - | -
adenosylcobyric acid:(R)-1-aminopropan-2-yl phosphate ligase | ATP + (R)-1-Aminopropan-2-yl phosphate + Adenosylcobyric acid <-> ADP + Phosphate + 2 H+ + Adenosyl cobinamide phosphate | cytosol | 6.3.1.10 | - | -
Adenosyl cobinamide kinase | ADP + H+ + Adenosyl cobinamide phosphate -> ATP + Adenosyl cobinamide | cytosol | 2.7.1.156 | - | -
adenosylcobyric acid:(R)-1-aminopropan-2-ol ligase (ADP-forming) | ADP + Phosphate + H+ + Adenosyl cobinamide -> ATP + 1-Aminopropan-2-ol + Adenosylcobyric acid | cytosol | 6.3.1.10 | - | -
Adenosyl cobinamide phosphate guanyltransferase | GTP + H+ + Adenosyl cobinamide phosphate <-> PPi + Adenosylcobinamide-GDP | cytosol | 2.7.7.62 | - | -
rxn04413 | GDP + H+ + Adenosyl cobinamide phosphate -> GTP + Adenosyl cobinamide | cytosol | 2.7.1.156 | - | -
sirohydrochlorin cobalt-lyase | Cobalt-precorrin 2 -> 2 H+ + Co2+ + Sirohydrochlorin | cytosol | 4.99.1.3 | - | -
chlorophyllide-a:NADP+ 7,8-oxidoreductase | NADP + Divinyl chlorophyllide a <-> NADPH + 2 H+ + Divinylprotochlorophyllide | cytosol | 1.3.1.33 | - | -
L-threonine-O-3-phosphate carboxy-lyase | H+ + L-Threonine phosphate -> CO2 + (R)-1-Aminopropan-2-yl phosphate | cytosol | 4.1.1.81 | - | -
S-Adenosyl-L-methionine:1-precorrin-6Y C5,15-methyltransferase | 2 S-Adenosyl-L-methionine + Precorrin 6B <-> CO2 + 2 S-Adenosyl-homocysteine + 2 H+ + Precorrin 8 | cytosol | 2.1.1.132 | - | -
S-Adenosyl-L-methionine:precorrin-3B C17-methyltransferase | S-Adenosyl-L-methionine + Precorrin 3B <-> S-Adenosyl-homocysteine + 2 H+ + Precorrin 4 | cytosol | 2.1.1.131 | - | -
S-adenosyl-L-methionine:precorrin-4 C11 methyltransferase | S-Adenosyl-L-methionine + Precorrin 4 <-> S-Adenosyl-homocysteine + H+ + Precorrin 5 | cytosol | 2.1.1.133 | - | -
precorrin-3B C17-methyltransferase | S-Adenosyl-L-methionine + Cobalt-precorrin 3 <-> S-Adenosyl-homocysteine + H+ + Cobalt-precorrin 4 | cytosol | 2.1.1.131 | - | -
cobalt-precorrin-4 methyltransferase | S-Adenosyl-L-methionine + Cobalt-precorrin 4 <-> S-Adenosyl-homocysteine + Cobalt-precorrin 5 | cytosol | 2.1.1.133 | - | -
rxn07587 | S-Adenosyl-homocysteine + H+ + Cobalt-precorrin 6 -> S-Adenosyl-L-methionine + Cobalt-precorrin 5B | cytosol | 2.1.1.195 | - | -
rxn07589 | CO2 + S-Adenosyl-homocysteine + Cobalt-precorrin 8 -> S-Adenosyl-L-methionine + Cobalt-precorrin 7 | cytosol | 2.1.1.196 | - | -

Subsystem: Porphyrin and chlorophyll metabolism